Carbohydrates and related molecules in Brevundimonas aveniformis DSM 17977
Subsystem of EMBL GEMs Brevundimonas aveniformis DSM 17977, a genome-scale metabolic model of Brevundimonas aveniformis DSM 17977. It holds 4 reactions and 1 gene.
The model file names no subsystems; reactions are grouped by the subsystem or pathway that their identifiers have in BiGG, VMH, KEGG or MetaCyc, so a group may be only a fragment of its pathway.

- 2 Glyoxylate + H+ -> CO2 + 2 Hydroxy 3 oxopropanoate in the cytosol. Glyoxalate carboligase (EC 4.1.1.47), no gene assigned.
- (R)-Glycerate + Nicotinamide adenine dinucleotide <-> H+ + Nicotinamide adenine dinucleotide - reduced + 2 Hydroxy 3 oxopropanoate in the cytosol. 2 hydroxy 3 oxopropionate reductase  NAD (EC 1.1.1, 1.1.1.60), encoded by WP_029087667.1.
- ATP + 2-Inosose -> ADP + Dihydroxyacetone phosphate + 2 H+ + Malonate semialdehyde in the cytosol. Inositol catabolic reactions  lumped, no gene assigned.
- 2-Methylcitrate <-> Methylisocitrate in the cytosol. Methyl cis aconitase, no gene assigned.